Photosynthesis > photophosphorylation > ATP synthase complex > membrane CF0 subcomplex > subunit b_
Prasinoderma coloniale, MapMan bin assignment (PLAZA 5.0)

Identifier: 1.1.9.1.3
Parent bin: Photosynthesis > photophosphorylation > ATP synthase complex > membrane CF0 subcomplex

Genes assigned to this bin (1):
- PRCOL_00004936
